# DNA damage response > DNA repair polymerase activities > DNA polymerase (REV1)

Organism: Citrus clementina
Source: MapMan bin assignment (PLAZA 5.0)

Genes assigned to this bin (1):
- LOC18035461 (DNA repair protein REV1)

Identifier: 14.2.5
Parent bin: DNA damage response > DNA repair polymerase activities
